Lipoprotein biosynthesis (signal peptide cleavage) in Kineobactrum sediminis

Class: Protein modification. Proteins placed by automatic annotation (unreviewed entries).

Other members. Genes: lspA (CWI75_14250, A0A2N5XZW6)
